Organism: Vanilla planifolia
Source: MapMan bin assignment (PLAZA 5.0)

Genes assigned to this bin (1):
- HPP92_018252

MapMan bin: Coenzyme metabolism > iron-sulfur cluster assembly machinery > mitochondrial ISC system > transfer phase > chaperone (HSCB)
Identifier: 7.11.2.2.6
Parent bin: Coenzyme metabolism > iron-sulfur cluster assembly machinery > mitochondrial ISC system > transfer phase
